Organism: Hordeum vulgare
Source: MapMan bin assignment (PLAZA 5.0)

Genes assigned to this bin (2):
- Horvu_MOREX_1H01G272900
- Horvu_MOREX_2H01G271900

MapMan bin: Cytoskeleton organisation > microfilament network > myosin microfilament-based motor protein activities > class VIII myosin
Identifier: 20.2.4.2
Parent bin: Cytoskeleton organisation > microfilament network > myosin microfilament-based motor protein activities
